# Hdip1
Organism: Rattus norvegicus (translated from human by orthology)
Evidence: text mining, prediction, high-throughput screens or automatic expansion of pathway diagrams; not curated as such by hand
Identifier: B2RZC8

Text-mined or predicted regulation:
1. Transcription factors without a cited paper, each regulates transcription of Hdip1: A0A8I5ZMQ8, A6HC66, E2f4, Egr1, Fos, Foxp1, Gata3, Mitf, Tfap2c [PAZAR, DoRothEA confidence D]; Zzz3 [ReMap, DoRothEA confidence D]